MapMan bin: Cytoskeleton organisation > microtubular network > microtubule Tubulin heterodimer formation > CCT-interacting tubulin folding cofactor (PLP3)
Species: Chlamydomonas reinhardtii
Database: MapMan bin assignment (PLAZA 5.0)
Identifier: 20.1.2.3
Parent bin: Cytoskeleton organisation > microtubular network > microtubule Tubulin heterodimer formation

Genes assigned to this bin (1):
- CHLRE_17g717750v5 (uncharacterized protein)
